Organism: Marchantia polymorpha
Source: MapMan bin assignment (MapMan store resource 538)

Genes assigned to this bin (1):
- mapoly0090s0009

MapMan bin: RNA biosynthesis > RNA polymerase II-dependent transcription > transcription co-activation > MEDIATOR complex > tail module > component MED3/MED27
Identifier: 15.3.4.4.3.2
Parent bin: RNA biosynthesis > RNA polymerase II-dependent transcription > transcription co-activation > MEDIATOR complex > tail module
